geraniol and geranial biosynthesis in Minicystis rosea
Subsystem of Minicystis-rosea (paromita98/RECONSTRUCTION-OF-GENOME-SCALE-METABOLIC-MODEL), a genome-scale metabolic model of Minicystis rosea. It holds 4 reactions and 1 gene.

- NADP + Geraniol <-> H+ + NADPH + Geranial in the cytosol. geraniol:NADP+ oxidoreductase (EC 1.1.1.183), encoded by NZ_CP016211_1_13302385_13303479.
- NADP + Nerol <-> H+ + NADPH + Neral in the cytosol. rxn07872 (EC 1.1.1.183), encoded by NZ_CP016211_1_13302385_13303479.
- NADP + beta-Citronellol <-> H+ + NADPH + (R)-(+)-Citronellal in the cytosol. rxn07873 (EC 1.1.1.183), encoded by NZ_CP016211_1_13302385_13303479.
- NADP + (-)-Citronellol <-> H+ + NADPH + (S)-(-)-Citronellal in the cytosol. rxn07874 (EC 1.1.1.183), encoded by NZ_CP016211_1_13302385_13303479.